Cell cycle organisation > mitosis and meiosis > sister chromatid separation > cohesin regulator complex > mitotic-specific Kleisin-type component SCC1
Miscanthus sinensis, MapMan bin assignment (PLAZA 5.0)

Identifier: 13.3.4.1.3
Parent bin: Cell cycle organisation > mitosis and meiosis > sister chromatid separation > cohesin regulator complex

Genes assigned to this bin (5):
Misin05G357100, Misin13G074900, Misin06G358600, MisinT206700, Misin13G075100
